Organism: Homo sapiens
Category: Metabolite Pathway / Metabolic

Summary
Undeca-4,8-dienoylcarnitine is an acylcarnitine. The general role of acylcarnitines is to transport acyl-groups, organic acids and fatty acids, from the cytoplasm into the mitochondria so that they can be broken down to produce energy. As part of this process, undeca-4,8-dienoic acid is first transported into the cell via the long-chain fatty acid transport protein 1 (FATP1). Once inside the cell it undergoes a reaction to form an acyl-CoA derivative called undeca-4,8-dienoyl-CoA. This reaction is facilitated by the long-chain fatty-acid CoA ligase 1 protein, which adds a CoA moiety to appropriate acyl groups. Many acyl-CoA groups will then further react with other zwitterionic compounds such as carnitine (to form acylcarnitines) and amino acids (to form acyl amides). The carnitine needed to form acylcarnitines inside the cell is transported into the cell by the organic cation/carnitine transporter 2. In forming an acylcarnitine derivative, undeca-4,8-dienoyl-CoA reacts with L-carnitine to form undeca-4,8-dienoylcarnitine. This reaction is catalyzed by carnitine O-palmitoyltransferase. This enzyme resides in the mitochondrial outer membrane. While this reaction takes place, the undeca-4,8-dienoylcarnitine is moved into the mitochondrial intermembrane space. Following the reaction, the newly synthesized acylcarnitine is transported into the mitochondrial matrix by a mitochondrial carnitine/acylcarnitine carrier protein found in the mitochondrial inner membrane. Once in the matrix, undeca-4,8-dienoylcarnitine can react with the carnitine O-palmitoyltransferase 2 enzyme found in the mitochondrial inner membrane to once again form undeca-4,8-dienoyl-CoA and L-carnitine. Undeca-4,8-dienoyl-CoA then enters into the mitochondrial beta-oxidation pathway to form aceytl-CoA. Acetyl-CoA can go on to enter the TCA cycle, or it can react with L-carnitine to form L-acetylcarnitine in a reaction catalyzed by Carnitine O-acetyltransferase. This reaction can occur in both directions, and L-acetylcarnitine and CoA can react to form acetyl-CoA and L-carnitine in certain circumstances. Finally, acetyl-CoA in the cytosol can be catalyzed by acetyl-CoA carboxylase 1 to form malonyl-CoA, which inhibits the action of carnitine O-palmitoyltransferase 1, thereby preventing undeca-4,8-dienoylcarnitine from forming and thereby preventing it from being transported into the mitochondria.

Reactions among these elements
1. Malonyl-CoA => Acetyl-CoA + Carbon dioxide; catalysed by Malonyl-CoA decarboxylase, mitochondrial (MLYCD)
2. Acetyl-CoA + L-Carnitine <=> L-Acetylcarnitine + Coenzyme A; catalysed by Carnitine O-acetyltransferase (CRAT)
3. L-Acetylcarnitine + L-Carnitine => Acetyl-CoA + Coenzyme A; catalysed by Carnitine O-acetyltransferase (CRAT)
4. Acetyl-CoA => Malonyl-CoA; catalysed by Acetyl-CoA carboxylase 1 (ACACA)

Proteins
Carnitine O-palmitoyltransferase 1, liver isoform (CPT1A, P50416); Long-chain fatty acid transport protein 1 (SLC27A1, Q6PCB7); Mitochondrial carnitine/acylcarnitine carrier protein (SLC25A20, O43772); Long-chain-fatty-acid--CoA ligase 1 (ACSL1, P33121); Acetyl-CoA carboxylase 1 (ACACA, Q13085); Malonyl-CoA decarboxylase, mitochondrial (MLYCD, O95822); Carnitine O-palmitoyltransferase 2, mitochondrial (CPT2, P23786); Carnitine O-acetyltransferase (CRAT, P43155); Transporter

Genes in the diagram
SLC22A5

Compounds and other labels in the diagram
Acetyl-CoA; Adenosine monophosphate; Adenosine triphosphate; Biotin; Carbon dioxide; Coenzyme A; Fatty Acids; L-Acetylcarnitine; L-Carnitine; Magnesium; Malonyl-CoA; Manganese; Pyrophosphate

References
PMID 1607358, PMID 8584017, PMID 14702039, PMID 12189492, PMID 7892212

Pathway: Acylcarnitine Undeca-4,8-dienoylcarnitine (SMP0123985, PW125441)